Ethanolamine degradation in Methyloceanibacter superfactus

Class: Amine and polyamine degradation. Proteins placed by automatic annotation (unreviewed entries).

Member: ethanolamine ammonia-lyase (EC 4.3.1.7). Genes: eutC (AUC69_15055, A0A1E3VSF2)
  ethanolamine = acetaldehyde + NH4(+) [RHEA:15313]
